CTP biosynthesis via de novo pathway in Actinosynnema mirum DSM 43827

Class: Pyrimidine metabolism. Proteins placed by automatic annotation (unreviewed entries).

Sub-pathway: UDP from UMP (UMPK route)
Step 1 of 1: UMP kinase (EC 2.7.4.22). Genes: pyrH (Amir_5909, C6WEU3)
  UMP + ATP = UDP + ADP [RHEA:24400]

Sub-pathway: CTP from UDP
Step 2 of 2: CTP synthase (glutamine hydrolyzing) (EC 6.3.4.2). Genes: pyrG (Amir_5435, C6WA65)
  UTP + L-glutamine + ATP + H2O = CTP + L-glutamate + ADP + phosphate + 2 H(+) [RHEA:26426]
  L-glutamine + H2O = L-glutamate + NH4(+) [RHEA:15889]
  UTP + NH4(+) + ATP = CTP + ADP + phosphate + 2 H(+) [RHEA:16597]
